# Quorum sensing - Metapseudomonas lalkuanensis
KEGG pathway plal02024
Organism: Metapseudomonas lalkuanensis (Prokaryotes > Bacteria > other Gammaproteobacteria > Metapseudomonas)
The steps and any description are KEGG's general ones. This genome's genes are matched to them by orthology.
Class: Cellular Processes > Cellular community - prokaryotes

[Interactions and regulation (reference wiring, genes placed by orthology)]
FXN65_19875 [qseC] activates FXN65_19870 [qseB] and FXN65_10300 [kdpE] by phosphorylation.
crp/FXN65_00805 [crp] induces expression of FXN65_00410 [zur].

[Genes]
hfq (FXN65_25380): RNA chaperone Hfq [K03666]
FXN65_02685: anthranilate synthase component I [K01657; EC 4.1.3.27]
FXN65_02690: aminodeoxychorismate/anthranilate synthase component II [K01658; EC 4.1.3.27]
FXN65_10620: hypothetical protein [K20259]
FXN65_03150: 3-deoxy-7-phosphoheptulonate synthase [K01626; EC 2.5.1.54]
FXN65_16605: 3-deoxy-7-phosphoheptulonate synthase [K01626; EC 2.5.1.54]
FXN65_16885: 3-deoxy-7-phosphoheptulonate synthase class II [K01626; EC 2.5.1.54]
FXN65_03970: PhzF family phenazine biosynthesis protein [K06998; EC 5.3.3.17]
FXN65_19875: two-component sensor histidine kinase [K07645; EC 2.7.13.3]
FXN65_19870: response regulator transcription factor [K07666]
FXN65_10300: response regulator [K07667]
FXN65_21715: antibiotic biosynthesis monooxygenase [K11530; EC 5.3.1.32]
FXN65_02660: ABC transporter substrate-binding protein [K02055]
FXN65_06035: extracellular solute-binding protein [K02055]
FXN65_08870: ABC transporter substrate-binding protein [K02055]
FXN65_10375: ABC transporter substrate-binding protein [K02055]
FXN65_15980: ABC transporter substrate-binding protein [K02055]
FXN65_22255: ABC transporter substrate-binding protein [K02055]
FXN65_25535: ABC transporter substrate-binding protein [K02055]
FXN65_02670: ABC transporter permease [K02053]
FXN65_06020: ABC transporter permease [K02053]
FXN65_10360: ABC transporter permease [K02053]
FXN65_15990: ABC transporter permease [K02053]
FXN65_22270: ABC transporter permease [K02053]
FXN65_02665: ABC transporter permease [K02054]
FXN65_06025: ABC transporter permease subunit [K02054]
FXN65_10365: ABC transporter permease [K02054]
FXN65_15985: ABC transporter permease [K02054]
FXN65_22265: ABC transporter permease [K02054]
FXN65_02655: ABC transporter ATP-binding protein [K02052]
FXN65_06015: ABC transporter ATP-binding protein [K02052]
FXN65_10370: ABC transporter ATP-binding protein [K02052]
FXN65_15975: ABC transporter ATP-binding protein [K02052]
FXN65_22260: ABC transporter ATP-binding protein [K02052]
FXN65_06680: ABC transporter substrate-binding protein [K01999]
FXN65_06790: ABC transporter substrate-binding protein [K01999]
FXN65_07590: branched-chain amino acid ABC transporter substrate-binding protein [K01999]
FXN65_12005: ABC transporter substrate-binding protein [K01999]
FXN65_13635: ABC transporter substrate-binding protein [K01999]
FXN65_25205: branched-chain amino acid ABC transporter substrate-binding protein [K01999]
FXN65_06675: branched-chain amino acid ABC transporter permease [K01997]
FXN65_06785: branched-chain amino acid ABC transporter permease [K01997]
livH (FXN65_07585): high-affinity branched-chain amino acid ABC transporter permease LivH [K01997]
FXN65_12020: branched-chain amino acid ABC transporter permease [K01997]
FXN65_13640: branched-chain amino acid ABC transporter permease [K01997]
FXN65_25200: branched-chain amino acid ABC transporter permease LivH [K01997]
FXN65_06670: branched-chain amino acid ABC transporter ATP-binding protein/permease [K01995]
FXN65_06780: branched-chain amino acid ABC transporter permease [K01998]
FXN65_07580: high-affinity branched-chain amino acid ABC transporter permease LivM [K01998]
FXN65_12025: branched-chain amino acid ABC transporter permease [K01998]
FXN65_13645: branched-chain amino acid ABC transporter permease [K01998]
livM (FXN65_25195): high-affinity branched-chain amino acid ABC transporter permease LivM [K01998]
FXN65_06775: ABC transporter ATP-binding protein [K01995]
FXN65_07575: ABC transporter ATP-binding protein [K01995]
FXN65_12010: ABC transporter ATP-binding protein [K01995]
FXN65_13650: ABC transporter ATP-binding protein [K01995]
FXN65_25190: ATP-binding cassette domain-containing protein [K01995]
FXN65_06665: ABC transporter ATP-binding protein [K01996]
FXN65_06770: ABC transporter ATP-binding protein [K01996]
FXN65_07570: ABC transporter ATP-binding protein [K01996]
FXN65_12015: ABC transporter ATP-binding protein [K01996]
FXN65_13655: ABC transporter ATP-binding protein [K01996]
FXN65_25185: ABC transporter ATP-binding protein [K01996]
FXN65_24885: tandem-95 repeat protein [K20276]
FXN65_10220: AMP-binding protein [K01897; EC 6.2.1.3]
FXN65_13125: AMP-binding protein [K01897; EC 6.2.1.3]
FXN65_13580: long-chain fatty acid--CoA ligase [K01897; EC 6.2.1.3]
FXN65_19640: AMP-binding protein [K01897; EC 6.2.1.3]
FXN65_20505: long-chain fatty acid--CoA ligase [K01897; EC 6.2.1.3]
FXN65_20510: long-chain-fatty-acid--CoA ligase [K01897; EC 6.2.1.3]
FXN65_00805: Crp/Fnr family transcriptional regulator [K10914]
crp (FXN65_02705): cAMP-activated global transcriptional regulator CRP [K10914]
FXN65_00410: transcriptional repressor [K09823]
ribA (FXN65_03290): GTP cyclohydrolase II [K01497; EC 3.5.4.25]
ribD (FXN65_03245): bifunctional diaminohydroxyphosphoribosylaminopyrimidine deaminase/5-amino-6-(5-phosphoribosylamino)uracil reductase RibD [K11752; EC 3.5.4.26, 1.1.1.193]
FXN65_09075: DMT family transporter [K09936]
FXN65_24865: DMT family transporter [K09936]
FXN65_11470: efflux transporter outer membrane subunit [K18139]
FXN65_11960: efflux transporter outer membrane subunit [K18139]
FXN65_20485: efflux transporter outer membrane subunit [K18139]
adeC (FXN65_21060): AdeC/AdeK/OprM family multidrug efflux complex outer membrane factor [K18139]
FXN65_20370: ABC transporter substrate-binding protein [K02035]
FXN65_20365: ABC transporter permease [K02033]
FXN65_20360: ABC transporter permease [K02034]
FXN65_20355: nickel ABC transporter ATP-binding protein NikE [K02031]
yidC (FXN65_27795): membrane protein insertase YidC [K03217]
secE (FXN65_02855): preprotein translocase subunit SecE [K03073]
secG (FXN65_23760): preprotein translocase subunit SecG [K03075]
secY (FXN65_03020): preprotein translocase subunit SecY [K03076]
yajC (FXN65_05255): preprotein translocase subunit YajC [K03210]
secA (FXN65_05055): preprotein translocase subunit SecA [K03070; EC 7.4.2.8]
ftsY (FXN65_01305): signal recognition particle-docking protein FtsY [K03110]
secB (FXN65_26230): protein-export chaperone SecB [K03071]
FXN65_22385: signal recognition particle protein [K03106; EC 3.6.5.4]
